Organism: Lactuca sativa
Source: MapMan bin assignment (PLAZA 5.0)

Nuclear-encoded organellar (4):
Lsat_1_v5_gn_2_33981, Lsat_1_v5_gn_4_174081, Lsat_1_v5_gn_5_89101, Lsat_1_v5_gn_8_36821

Plastid-encoded (PEP) complex (40):
Lsat_1_v5_gn_0_41600, Lsat_1_v5_gn_1_118620, Lsat_1_v5_gn_1_6760, Lsat_1_v5_gn_1_7780, Lsat_1_v5_gn_1_94021, Lsat_1_v5_gn_1_94041, Lsat_1_v5_gn_1_96161, Lsat_1_v5_gn_2_136240, Lsat_1_v5_gn_2_136541, Lsat_1_v5_gn_2_16580, Lsat_1_v5_gn_2_41761, Lsat_1_v5_gn_2_72881, Lsat_1_v5_gn_2_92080, Lsat_1_v5_gn_3_49081, Lsat_1_v5_gn_3_49121, Lsat_1_v5_gn_3_53720, Lsat_1_v5_gn_3_6620, Lsat_1_v5_gn_4_74540, Lsat_1_v5_gn_4_88141, Lsat_1_v5_gn_5_13320, Lsat_1_v5_gn_5_154220, Lsat_1_v5_gn_5_169660, Lsat_1_v5_gn_5_26601, Lsat_1_v5_gn_5_50401, Lsat_1_v5_gn_6_59880,
Lsat_1_v5_gn_6_69061, Lsat_1_v5_gn_6_87861, Lsat_1_v5_gn_7_27441, Lsat_1_v5_gn_7_71901, Lsat_1_v5_gn_7_96560, Lsat_1_v5_gn_8_10740, Lsat_1_v5_gn_8_11600, Lsat_1_v5_gn_8_1800, Lsat_1_v5_gn_8_77281, Lsat_1_v5_gn_9_106701, Lsat_1_v5_gn_9_16300, Lsat_1_v5_gn_9_33800, Lsat_1_v5_gn_9_40260, Lsat_1_v5_gn_9_5941, Lsat_1_v5_gn_9_60420

MapMan bin: RNA biosynthesis > organelle machinery > RNA polymerase activities
Identifier: 15.6.1
Parent bin: RNA biosynthesis > organelle machinery
Child terms with annotated genes: RNA biosynthesis > organelle machinery > RNA polymerase activities > nuclear-encoded organellar RNA polymerase (NEP) (4); RNA biosynthesis > organelle machinery > RNA polymerase activities > plastid-encoded RNA polymerase (PEP) complex (40)
